Target: A6KCZ8
Organism: Rattus norvegicus (translated from human by orthology)
Identifier: A6KCZ8

Regulation collected from pathway and interaction resources:
1. Trim28 (Transcription intermediary factor 1-beta) acts on A6KCZ8 [BioGRID, HINT, HPRD, IntAct, LMPID, Lit-BM-17, PhosphoPoint, SPIKE; PMID 18353941, 22205726, 10330177, 10562550, 10938122, 12154074, 19498464, 20562864, 31427381, 33961781, 35271311, 36252888, 16637071, 11336697, 12411497, 15882967, 21888893, 22496453, 23645696, 24018422, 27705803, 17145710]
2. Pogz inhibits A6KCZ8 [HINT, IntAct, Lit-BM-17, SIGNOR; PMID 19498464, 20562864, 20850016, 27705803]
3. A0A8I6G2H8 activates A6KCZ8 [HINT, IntAct, Lit-BM-17, Wang; PMID 19834512, 33961781, 17403666]
4. H3-3b (Histone H3.3) activates A6KCZ8 [HINT, IntAct, Lit-BM-17, Wang; PMID 19834512, 33961781, 17403666]
5. H3f3bl2 activates A6KCZ8 [HINT, IntAct, Lit-BM-17, Wang; PMID 19834512, 33961781, 17403666]
6. H3f3c activates A6KCZ8 [HINT, IntAct, Lit-BM-17, Wang; PMID 19834512, 33961781, 17403666]
7. Aurkb (Aurora kinase B) acts on A6KCZ8 [HPRD, PhosphoSite, iPTMnet, phosphoELM; PMID 26954544, 31130069]
8. E2f4 activates A6KCZ8 [ACSN, SPIKE; PMID 12909625, 18319725]
9. E2f6 inhibits A6KCZ8 [ACSN, SPIKE, Wang; PMID 12909625, 18319725]
10. Asxl3 inhibits A6KCZ8 [SIGNOR; PMID 25450400]
11. Csnk2a1 (Casein kinase II subunit alpha) activates A6KCZ8 [SIGNOR, iPTMnet; PMID 21245376]
12. Rnf123 inhibits A6KCZ8 [SIGNOR; PMID 23077635]
13. Trim24 acts on A6KCZ8 [HPRD, PhosphoPoint; PMID 10562550]
14. Signalling regulators without a cited paper, each inhibits A6KCZ8: Tfdp1, Tfdp2 [Wang]
15. E2f4 induces transcription of A6KCZ8 [DoRothEA-A, ENCODE-proximal, HTRI, HTRIdb, RegNetwork, TRED, DoRothEA confidence A; PMID 11799066, 17531812]
16. A0A0G2JSI8 regulates transcription of A6KCZ8 [HTRIdb; PMID 20610535]
17. E2f5 represses transcription of A6KCZ8 [ExTRI, NTNU.Curated, SIGNOR; PMID 21374739]
18. E2f6 represses transcription of A6KCZ8 [ExTRI, NTNU.Curated, TFactS, DoRothEA confidence D; PMID 12909625]
19. Myc (Myc proto-oncogene protein) induces transcription of A6KCZ8 [DoRothEA-A, ENCODE-proximal, HTRI, HTRIdb, RegNetwork, TRED, DoRothEA confidence A; PMID 12747840]
20. Yy1 induces transcription of A6KCZ8 [ENCODE-proximal, ExTRI, GEREDB, NTNU.Curated, TRRUST, DoRothEA confidence D; PMID 19566924]
21. Binding partners, no direction known: A0A8I6A0U8 [HINT, HPRD, HuRI, IntAct, Lit-BM-17, SPIKE; PMID 12565857, 12711603, 20562864, 25931448, 33961781, 16189514, 32296183, 32814053, 27705803]; A0A8I6ADJ6 [HINT, HPRD; PMID 20562864, 26496610, 33961781, 15502821]; A0JPM8 [HINT, HPRD, SPIKE; PMID 11336697, 20562864, 33961781, 16713569]; A6JNT8 [HINT, HPRD, Lit-BM-17; PMID 12411497, 19498464, 20011120, 20562864, 15882967]; Adnp [HINT, IntAct; PMID 20562864, 21888893]; Arl5a [HPRD, Lit-BM-17; PMID 12414990]; Cbx1 [HINT, HPRD; PMID 11336697, 20562864, 35271311]; Chaf1a [HINT, HPRD, IntAct, SPIKE; PMID 10938122, 19498464, 19880879, 20562864, 21209461, 10549285]; Chaf1b [HINT, Lit-BM-17; PMID 12697822, 19498464, 20562864, 33961781, 15306854, 15882967, 20850016, 27705803]; F1M3N2 [HINT, HPRD, IntAct, Lit-BM-17; PMID 20231385, 20562864, 15502821, 32814053, 27705803]; H4c2; Hist1h4m; H4c16 [HINT, IntAct; PMID 11336697, 18404153, 30021884]; Hdac4 [HPRD, Wang; PMID 12242305]; Hdac5 [HPRD, Wang; PMID 12242305]; Hdac9 [HPRD, Wang; PMID 12242305]; Incenp [HINT, HPRD, IntAct, Lit-BM-17, SPIKE; PMID 20562864, 21346195, 9864353, 17145710]; Lbr [DIP, HPRD, IntAct, Lit-BM-17, SPIKE; PMID 8663349, 16189514]; Lrif1 [HINT, HuRI, IntAct, Lit-BM-17; PMID 20562864, 23542155, 21900206, 32296183, 27705803]; Mbd1 [HINT, HPRD, IntAct, SPIKE; PMID 12711603, 19498464, 16713569]; Mis12 [HINT, HPRD; PMID 15502821, 20562864]; Mki67 [HINT, HPRD; PMID 11793364, 12485163]; Prr14 [HINT, HPRD, HuRI, IntAct, SPIKE; PMID 20562864, 33961781, 16189514, 31515488, 32296183, 17145710]; Rb1 [ELM, InnateDB; PMID 10838613, 11484059, 21047797, 15485920]; Senp7 [HINT, IntAct; PMID 20562864, 24018422]; Sgo1 [HINT, IntAct; PMID 18716626, 20562864, 21346195]; Sp100 [BioGRID, DIP, HINT, HuRI, IntAct, Lit-BM-17, SPIKE; PMID 11313457, 9636146, 27107012, 32296183, 15882967, 16189514]; Taf4 [HPRD, Lit-BM-17; PMID 11959914]; Tcap [HINT, HuRI, IntAct; PMID 33961781, 32296183]; Xrcc6 [HPRD, LMPID, Lit-BM-17, SPIKE; PMID 11112778, 16189514]; Zfp280d [HINT, HuRI; PMID 20562864]